Phagosome - Pieris napi (green-veined white)
KEGG pathway pnap04145
Organism: Pieris napi (green-veined white) (Eukaryotes > Animals > Insects > Lepidoptera)
Genes are placed on KEGG's reference pathway by orthology. The organism may not use every step.
Class: Cellular Processes > Transport and catabolism

Interactions and regulation (reference wiring, genes placed by orthology)
* Key: -> activation, -| inhibition, => induced expression, =| repressed expression, --- binding, -+- dissociation, ..> indirect effect, -/- lost interaction, ... state change.
* Rab5 --- Pi3K59F
* the complex of Dhc64C group (Dhc64C, btv, sw, Dlic) + Rab7 --- the complex of Tua3 group (Tua3, Tua1, Tua2, 125062153 [TUBA], 125062753 [TUBA]) + Tub4 group (Tub4, 125057033 [TUBB], 125061298 [TUBB], 125061308 [TUBB], 125050041 [TUBB], 125050213 [TUBB], 125050706 [TUBB], 125051415 [TUBB], 125051416 [TUBB])
* Tua3 group --- Tub4 group

Genes
* Syx7 (125062206): syntaxin-7 [K13813]
* 125057293: actin-5C [K05692]
* 125057294: actin, cytoplasmic A3a [K05692]
* Syx18 (125050546): syntaxin-18 [K08492]
* Sec22 (125063526): vesicle-trafficking protein SEC22b [K08517]
* Rab5 (125051330): ras-related protein Rab-5B isoform X1 [K07888]
* Pi3K59F (125050637): phosphatidylinositol 3-kinase catalytic subunit type 3 isoform X1 [K00914; EC 2.7.1.137]
* Hrs (125049927): hepatocyte growth factor-regulated tyrosine kinase substrate-like isoform X1 [K12182]
* 125060254: V-type proton ATPase catalytic subunit A [K02145; EC 7.1.2.2]
* Vha55 (125054944): V-type proton ATPase subunit B [K02147]
* Vha44 (125053040): V-type proton ATPase subunit C [K02148]
* 125060252: V-type proton ATPase subunit D [K02149]
* 125050477: V-type proton ATPase subunit D-like [K02149]
* Vha26 (125053825): V-type proton ATPase subunit E [K02150]
* Vha14-1 (125052871): V-type proton ATPase subunit F [K02151]
* Vha13 (125059719): V-type proton ATPase subunit G [K02152]
* 125058479: V-type proton ATPase subunit e 2-like [K02153]
* 125052902: V-type proton ATPase 116 kDa subunit a 1-like [K02154]
* 125062814: V-type proton ATPase 116 kDa subunit a 1-like isoform X1 [K02154]
* 125063178: V-type proton ATPase 116 kDa subunit a 1-like isoform X1 [K02154]
* Vha100-2 (125063509): V-type proton ATPase 116 kDa subunit a 1 [K02154]
* VhaAC39-1 (125056908): V-type proton ATPase subunit d [K02146]
* VhaSFD (125060723): V-type proton ATPase subunit H isoform X1 [K02144]
* VATPc (125059058): V-type proton ATPase 16 kDa proteolipid subunit c [K02155]
* VhaPPA1-1 (125060396): V-type proton ATPase 21 kDa proteolipid subunit c'' [K03661]
* Rab7 (125056139): ras-related protein Rab-7a [K07897; EC 3.6.5.2]
* Dhc64C (125050367): dynein heavy chain, cytoplasmic isoform X1 [K10413]
* btv (125061360): cytoplasmic dynein 2 heavy chain 1 [K10414]
* sw (125063179): cytoplasmic dynein 1 intermediate chain isoform X1 [K10415]
* Dlic (125050789): cytoplasmic dynein 1 light intermediate chain 2 [K10416]
* Tua3 (125056928): tubulin alpha chain-like isoform X1 [K07374]
* Tua1 (125057044): tubulin alpha chain [K07374]
* 125062153: tubulin alpha chain-like [K07374]
* 125062753: tubulin alpha-1 chain-like [K07374]
* Tua2 (125063188): tubulin alpha chain [K07374]
* 125057033: tubulin beta chain [K07375]
* 125061298: tubulin beta chain-like [K07375]
* 125061308: tubulin beta chain-like [K07375]
* 125050041: tubulin beta-1 chain-like [K07375]
* 125050213: tubulin beta chain-like [K07375]
* 125050706: tubulin beta-1 chain [K07375]
* 125051415: tubulin beta chain-like [K07375]
* 125051416: tubulin beta-4B chain-like [K07375]
* Tub4 (125051417): tubulin beta-4B chain [K07375]
* NOS1 (125049457): nitric oxide synthase-like [K13240; EC 1.14.13.39]
* Nos (125049759): nitric oxide synthase-like protein isoform X1 [K13240; EC 1.14.13.39]
* Bcp (125052157): cathepsin L [K01365; EC 3.4.22.15]
* Sec61alpha (125060274): protein transport protein Sec61 subunit alpha [K10956]
* Sec61beta (125056460): protein transport protein Sec61 subunit beta [K09481]
* 125059332: protein transport protein Sec61 subunit gamma [K07342]
* Crt (125060540): calreticulin [K08057]
* Cnx99A (125057630): calnexin isoform X1 [K08054]
* mys (125053013): integrin beta-PS [K05719]
* Tsp (125058637): cartilage oligomeric matrix protein isoform X1 [K04659]
* RhoL (125061879): ras-like GTP-binding protein RhoL [K04392]
* Mtl (125049293): ras-related C3 botulinum toxin substrate 1 [K04392]
* Rac1 (125049346): ras-related protein Rac1 [K04392]
